Protein lipoylation via exogenous pathway in Hallella bergensis DSM 17361

Class: Protein modification. Proteins placed by automatic annotation (unreviewed entries).

Sub-pathway: protein N(6)-(lipoyl)lysine from lipoate
Step 1 of 2: lipoate--protein ligase (EC 6.3.1.20). Genes: lipA (HMPREF0645_0203, D1PTB8)
  L-lysyl-[lipoyl-carrier protein] + (R)-lipoate + ATP = N(6)-[(R)-lipoyl]-L-lysyl-[lipoyl-carrier protein] + AMP + diphosphate + H(+) [RHEA:49288]
